Monobactam biosynthesis - Methanogenium organophilum
KEGG pathway mou00261
Organism: Methanogenium organophilum (Prokaryotes > Archaea > Methanobacteriota > Methanogenium)
Projected from a reference pathway through KEGG orthologs, so not all of it need apply to this organism.
Class: Metabolism > Biosynthesis of other secondary metabolites

[Reactions]
L-Aspartate => 4-Phospho-L-aspartate. ATP + L-Aspartate <=> ADP + 4-Phospho-L-aspartate (R00480, EC 2.7.2.4). Catalysed by aspartate kinase: OU421_05755.
Sulfate => Adenylyl sulfate. ATP + Sulfate <=> Diphosphate + Adenylyl sulfate (R00529, EC 2.7.7.4). Catalysed by sulfate adenylyltransferase subunit 1: OU421_12510; sulfate adenylyltransferase subunit 2: OU421_12515.
Pyruvate + L-Aspartate 4-semialdehyde => (2S,4S)-4-Hydroxy-2,3,4,5-tetrahydrodipicolinate. L-Aspartate 4-semialdehyde + Pyruvate <=> (2S,4S)-4-Hydroxy-2,3,4,5-tetrahydrodipicolinate + H2O (R10147, EC 4.3.3.7). Catalysed by 4-hydroxy-tetrahydrodipicolinate synthase: dapA (OU421_10695).
(2S,4S)-4-Hydroxy-2,3,4,5-tetrahydrodipicolinate => 2,3,4,5-Tetrahydrodipicolinate. 2,3,4,5-Tetrahydrodipicolinate + NAD+ + H2O <=> (2S,4S)-4-Hydroxy-2,3,4,5-tetrahydrodipicolinate + NADH + H+ (R04198, EC 1.17.1.8). Catalysed by 4-hydroxy-tetrahydrodipicolinate reductase: dapB (OU421_10700).
(2S,4S)-4-Hydroxy-2,3,4,5-tetrahydrodipicolinate => 2,3,4,5-Tetrahydrodipicolinate. 2,3,4,5-Tetrahydrodipicolinate + NADP+ + H2O <=> (2S,4S)-4-Hydroxy-2,3,4,5-tetrahydrodipicolinate + NADPH + H+ (R04199, EC 1.17.1.8). Catalysed by 4-hydroxy-tetrahydrodipicolinate reductase: dapB.

[Other genes on the map]
asd (OU421_10710): aspartate-semialdehyde dehydrogenase [K00133; EC 1.2.1.11]
